EMBL GEMs Anaerosporomusa subterranea RU4: Energy Metabolism
Organism: Anaerosporomusa subterranea RU4
7 reactions and 11 genes.
The model file names no subsystems; reactions are grouped by the subsystem or pathway that their identifiers have in BiGG, VMH, KEGG or MetaCyc, so a group may be only a fragment of its pathway.

reaction | equation | compartment | EC | gene rule | PMID
FADMQOR: Menaquinone:FAD oxidoreductase | Flavin adenine dinucleotide reduced + Menaquinone 8 → Flavin adenine dinucleotide oxidized + Menaquinol 8 | cytosol | - | WP_066238480.1 and WP_082816652.1 and WP_082816826.1 | -
FERIRDe: Quinon:iron(III) oxidoreductase | 2 Fe3+ [extracellular space] + Ubiquinol [cytosol] → 2 Fe2+ [extracellular space] + 2 H+ [extracellular space] + Ubiquinone [cytosol] | several | - | - | -
NADFADOR: NAD:FAD oxidoreductase | Flavin adenine dinucleotide reduced + 2 Nicotinamide adenine dinucleotide + Ferredoxin (reduced form 4:2) ⇌ Flavin adenine dinucleotide oxidized + 2 Nicotinamide adenine dinucleotide - reduced + Ferredoxin (oxidized form 4:2) | cytosol | - | WP_066238480.1 and WP_082816826.1 | -
NADHDH: NADH dehydrogenase | 3 H+ [cytosol] + Nicotinamide adenine dinucleotide - reduced [cytosol] + Ubiquinone [cytosol] → Nicotinamide adenine dinucleotide [cytosol] + 2 H+ [extracellular space] + Ubiquinol [cytosol] | several | - | WP_066242907.1 or WP_066242910.1 | -
SUCD3: Succinate dehydrogenase cytochrome b | Flavin adenine dinucleotide reduced + Ubiquinone → Flavin adenine dinucleotide oxidized + Ubiquinol | cytosol | - | WP_066238430.1 or WP_082816698.1 | -
RDXR: Rubredoxin oxidoreductase | Nicotinamide adenine dinucleotide - reduced + 2 Rubredoxin oxidized → H+ + Nicotinamide adenine dinucleotide + 2 Rubredoxin reduced | cytosol | - | (WP_066242153.1 and WP_066245442.1) or (WP_066245442.1 and WP_082816690.1) | -
ROO: Rubredoxin oxygen reductase | 4 H+ + O2 + 4 Rubredoxin reduced → 2 H2O + 4 Rubredoxin oxidized | cytosol | - | (WP_066236543.1 and WP_066242153.1) or (WP_066236543.1 and WP_082816690.1) | -

Genes: WP_066238480.1, WP_082816652.1, WP_082816826.1, WP_066242907.1, WP_066242910.1, WP_066242153.1, WP_066245442.1, WP_082816690.1, WP_066236543.1, WP_066238430.1, WP_082816698.1